Sec pathway in Salegentibacter mishustinae F1

Genome GCF_020310005.1 (Bacteroidota); 7 of 9 orthologous groups present.

- SecA, Preprotein translocase subunit SecA (COG0653): LDL76_RS10245 (WP_225571669.1, 1119 aa)
- SecB, Preprotein translocase subunit SecB (COG1952): LDL76_RS05375 (WP_225573596.1, 140 aa)
- SecE, Preprotein translocase subunit SecE (COG0690): LDL76_RS01530 (WP_057482055.1, 65 aa)
- SecY, Preprotein translocase subunit SecY (COG0201): LDL76_RS02470 (WP_057482221.1, 445 aa)
- Srp, Signal recognition particle GTPase Srp/Ffh (COG0541): LDL76_RS02365 (WP_075324925.1, 442 aa)
- FtsY, Signal recognition particle GTPase FtsY (COG0552): LDL76_RS11035 (WP_057480124.1, 317 aa)
- YidC, Membrane protein insertase Oxa1/YidC/SpoIIIJ (COG0706): LDL76_RS11370 (WP_225571844.1, 623 aa)
Not found in this genome: SecG (COG1314), Oxa1 (COG1422)
